Non-phosphorylated Entner-Doudoroff pathway in Polycladomyces abyssicola JIR-001

Genome GCF_018326425.1 (Bacilli); 7 of 11 orthologous groups present.

- Gdh, Glucose 1-dehydrogenase (COG1063; EC 1.1.1.47): KI215_RS07160 (WP_212774847.1, 405 aa), KI215_RS08830 (WP_212772394.1, 346 aa), KI215_RS12550 (WP_212773060.1, 346 aa), KI215_RS15475 (WP_212773570.1, 355 aa)
  (1) D-glucose + NADP(+) = D-glucono-1,5-lactone + NADPH + H(+). (2) D-glucose + NAD(+) = D-glucono-1,5-lactone + NADH + H(+)
- GntF, Gluconate kinase (COG1070; EC 2.7.1.12): KI215_RS05650 (WP_212774583.1, 489 aa), KI215_RS14545 (WP_212773404.1, 507 aa)
  D-gluconate + ATP = 6-phospho-D-gluconate + ADP + H(+)
- Gad, Gluconate dehydratase (COG4948; EC 4.2.1.39): KI215_RS06770 (WP_212774780.1, 382 aa), KI215_RS12250 (WP_212773005.1, 373 aa)
  D-gluconate = 2-dehydro-3-deoxy-D-gluconate + H2O
- CutA, Glyceraldehyde dehydrogenase large chain (COG1529; EC 1.2.99.8): KI215_RS07560 (WP_212774913.1, 783 aa)
  D-glyceraldehyde + A + H2O = (R)-glycerate + AH2 + H(+)
- CutB, Glyceraldehyde dehydrogenase medium chain (COG1319; EC 1.2.99.8): KI215_RS07550 (WP_212774911.1, 294 aa)
  D-glyceraldehyde + A + H2O = (R)-glycerate + AH2 + H(+)
- CutC, Glyceraldehyde dehydrogenase small chain (COG2080; EC 1.2.99.8): KI215_RS07555 (WP_212774912.1, 171 aa)
  D-glyceraldehyde + A + H2O = (R)-glycerate + AH2 + H(+)
- GarK, Glycerate 2-kinase (COG1929; EC 2.7.1.165): KI215_RS09315 (WP_212772483.1, 381 aa)
  (R)-glycerate + ATP = (2R)-2-phosphoglycerate + ADP + H(+)
Not found in this genome: Gld (COG2303), Gnl (COG3386), GntK (COG3265), GckA (COG2379)
